# Propanoate metabolism - Echinicola vietnamensis
KEGG pathway evi00640
Organism: Echinicola vietnamensis (Prokaryotes > Bacteria > Bacteroidota > Echinicola)
Projected from a reference pathway through KEGG orthologs, so not all of it need apply to this organism.
Class: Metabolism > Carbohydrate metabolism

## Propanoyl-CoA metabolism, propanoyl-CoA => succinyl-CoA (module M00741, partly present)
1. Propanoyl-CoA => (S)-Methylmalonyl-CoA. ATP + Propanoyl-CoA + HCO3- <=> ADP + Orthophosphate + (S)-Methylmalonyl-CoA (R01859, EC 6.4.1.3). Catalysed by propionyl-CoA carboxylase beta subunit: Echvi_0160.
2. (S)-Methylmalonyl-CoA <=> (R)-Methylmalonyl-CoA. (R)-Methylmalonyl-CoA <=> (S)-Methylmalonyl-CoA (R02765, EC 5.1.99.1). Catalysed by methylmalonyl-CoA/ethylmalonyl-CoA epimerase: Echvi_0089.
3. (R)-Methylmalonyl-CoA <=> Succinyl-CoA (R00833, EC 5.4.99.2). Catalysed by methylmalonyl-CoA mutase: Echvi_4683, Echvi_4684.

## Further reactions
- (Z)-But-2-ene-1,2,3-tricarboxylate <=> (2S,3R)-3-Hydroxybutane-1,2,3-tricarboxylate. (2S,3R)-3-Hydroxybutane-1,2,3-tricarboxylate <=> (Z)-But-2-ene-1,2,3-tricarboxylate + H2O (R04425, EC 4.2.1.99). Catalysed by aconitate hydratase A / 2-methylisocitrate dehydratase: Echvi_2531, Echvi_4039.
- Propanoyl-CoA <=> Propionyladenylate. Propionyladenylate + CoA <=> AMP + Propanoyl-CoA (R00926, EC 6.2.1.1). Catalysed by acetyl-CoA synthetase: Echvi_1268.
- Propionyladenylate <=> Propanoate. ATP + Propanoate <=> Diphosphate + Propionyladenylate (R01354, EC 6.2.1.1). Catalysed by acetyl-CoA synthetase: Echvi_1268.
- Thiamin diphosphate + 2-Oxobutanoate => 2-(alpha-Hydroxypropyl)thiamine diphosphate. 2-Oxobutanoate + Thiamin diphosphate <=> 2-(alpha-Hydroxypropyl)thiamine diphosphate + CO2 (R10996, EC 1.2.4.4). Catalysed by 2-oxoisovalerate dehydrogenase E1 component: Echvi_1750.
- 2-(alpha-Hydroxypropyl)thiamine diphosphate + Enzyme N6-(lipoyl)lysine <=> Enzyme N6-(S-propyldihydrolipoyl)lysine + Thiamin diphosphate (R10997, EC 1.2.4.4). Catalysed by 2-oxoisovalerate dehydrogenase E1 component: Echvi_1750.
- Enzyme N6-(dihydrolipoyl)lysine => Enzyme N6-(lipoyl)lysine. Enzyme N6-(dihydrolipoyl)lysine + NAD+ <=> Enzyme N6-(lipoyl)lysine + NADH + H+ (R07618, EC 1.8.1.4). Catalysed by dihydrolipoyl dehydrogenase: Echvi_0770, Echvi_4609.
- Acetyl-CoA => Malonyl-CoA. ATP + Acetyl-CoA + HCO3- <=> ADP + Orthophosphate + Malonyl-CoA (R00742, EC 6.4.1.2). Catalysed by acetyl-CoA carboxylase, biotin carboxylase subunit: Echvi_0191; acetyl-CoA carboxylase carboxyl transferase subunit alpha: Echvi_3359; acetyl-CoA carboxylase carboxyl transferase subunit beta: Echvi_0763; acetyl-CoA carboxylase biotin carboxyl carrier protein: Echvi_0190.
- Succinate <=> Succinyl-CoA. ATP + Succinate + CoA <=> ADP + Orthophosphate + Succinyl-CoA (R00405, EC 6.2.1.5). Catalysed by succinyl-CoA synthetase alpha subunit: Echvi_0015; succinyl-CoA synthetase beta subunit: Echvi_2908.
- Glycerone phosphate => Methylglyoxal. Glycerone phosphate <=> Methylglyoxal + Orthophosphate (R01016, EC 4.2.3.3). Catalysed by methylglyoxal synthase: Echvi_2381.
- Methylglyoxal => Hydroxyacetone. Methylglyoxal + NADPH + H+ <=> Hydroxyacetone + NADP+ (R02528, EC 1.1.1.-). Catalysed by NADP-dependent alcohol dehydrogenase: Echvi_1168.
